# Integrin signaling - Paramacrobiotus metropolitanus
KEGG pathway pmeo04518
Organism: Paramacrobiotus metropolitanus (Eukaryotes > Animals > other Ecdysozoa > Tardigrades)
The steps and any description are KEGG's general ones. This genome's genes are matched to them by orthology.
Only part of this genome's gene assignments is listed here.

[Interactions and regulation (reference wiring, genes placed by orthology)]
  129587455 [LAMA1_2] group (129587455 [LAMA1_2], 129581927 [LAMA3_5], 129597758 [LAMB2], 129583611 [LAMC1]) activates 129600860 [ITGB1].
  129587455 [LAMA1_2] group activates 129600860 [ITGB1].
  129587455 [LAMA1_2] group activates 129600860 [ITGB1].
  129583967 [THBS2S] activates 129600860 [ITGB1].
  129587455 [LAMA1_2] group activates 129600860 [ITGB1].
  129583967 [THBS2S] activates 129600860 [ITGB1].
  129587455 [LAMA1_2] group activates 129600860 [ITGB1].
  129583967 [THBS2S] activates the complex of 129600860 [ITGB1] + 129581521 [ITGA4].
  129595059 [FRAS1] activates the complex of 129580930 [ITGA8] + 129600860 [ITGB1].
  129583967 [THBS2S] group (129583967 [THBS2S], 129587455 [LAMA1_2], 129581927 [LAMA3_5], 129597758 [LAMB2], 129583611 [LAMC1], 129595059 [FRAS1]) activates the complex of 129600860 [ITGB1] + 129581521 [ITGA4]/129580930 [ITGA8].
  The complex of 129600860 [ITGB1] + 129581521 [ITGA4]/129580930 [ITGA8] activates 129595155 [FLNA], 129588159 [TLN], 129585951 [VCL], 129582559 [ACTN1_4], 129599494 [FERMT2], the complex of 129588923 [PARV] + 129585913 [LIMS1_2] + 129594031 [ILK] and 129583757 [PTK2].
  129585951 [VCL] activates 129594617 [ACTB_G1]/129599202 [ACTB_G1]/129600713 [ACTB_G1].
  129588159 [TLN] activates 129594617 [ACTB_G1]/129599202 [ACTB_G1]/129600713 [ACTB_G1].
  129595155 [FLNA] activates 129594617 [ACTB_G1]/129599202 [ACTB_G1]/129600713 [ACTB_G1].
  The complex of 129588923 [PARV] + 129585913 [LIMS1_2] + 129594031 [ILK] activates 129594617 [ACTB_G1]/129599202 [ACTB_G1]/129600713 [ACTB_G1].
  129582559 [ACTN1_4] activates 129594617 [ACTB_G1]/129599202 [ACTB_G1]/129600713 [ACTB_G1].
  129583757 [PTK2] activates 129591294 [PIK3R1_2_3]/129589336 [PIK3CA_B_D].
  129582135 [RAC1] indirectly activates 129594617 [ACTB_G1]/129599202 [ACTB_G1]/129600713 [ACTB_G1].
  129591235 [CDC42] indirectly activates 129594617 [ACTB_G1]/129599202 [ACTB_G1]/129600713 [ACTB_G1].

[Genes]
  129589336: phosphatidylinositol-4,5-bisphosphate 3-kinase catalytic subunit alpha/beta/delta [K00922; EC 2.7.1.153]
  129591294: phosphoinositide-3-kinase regulatory subunit alpha/beta/delta [K02649]
  129588700: epidermal growth factor receptor [K04361; EC 2.7.10.1]
  129582135: ras-related C3 botulinum toxin substrate 1 [K04392]
  129591235: cell division control protein 42 [K04393]
  129595155: LOW QUALITY PROTEIN: filamin-B-like [K04437]
  129583967: thrombospondin 2/3/4/5 [K04659]
  129584862: FMS-like tyrosine kinase 1 [K05096; EC 2.7.10.1]
  129583611: laminin, gamma 1 [K05635]
  129587455: laminin, alpha 1/2 [K05637]
  129594617: actin, cytoplasmic 1-like [K05692]
  129599202: actin, cytoplasmic 1 [K05692]
  129600713: LOW QUALITY PROTEIN: actin, clone 403-like [K05692]
  129582559: actinin alpha 1/4 [K05699]
  129585951: vinculin [K05700]
  129600860: integrin beta-PS-like [K05719]
  129583757: focal adhesion kinase 1 [K05725; EC 2.7.10.2]
  129581927: laminin, alpha 3/5 [K06240]
  129597758: laminin, beta 2 [K06243]
  129588159: talin [K06271]
  129594031: integrin-linked kinase [K06272; EC 2.7.11.1]
  129588923: parvin [K06275]
  129581521: integrin alpha 4 [K06483]
  129580930: integrin alpha 8 [K06584]
  129591638: serine/threonine-protein kinase mTOR [K07203; EC 2.7.11.1]
  129599494: kindlin 2 [K17083]
  129585913: LIM and senescent cell antigen-like-containing domain protein 1/2 [K23354]
  129595059: extracelluar matrix protein FRAS1 [K23379]
